Organism: Pedobacter caeni. Proteins placed by automatic annotation (unreviewed entries).

Member: acyl phosphate:glycerol-3-phosphate acyltransferase (EC 2.3.1.275). Genes: plsY (SAMN04488522_104896, A0A1M5HZS0)
  an acyl phosphate + sn-glycerol 3-phosphate = a 1-acyl-sn-glycero-3-phosphate + phosphate [RHEA:34075]
Member: phosphate acyltransferase (EC 2.3.1.274). Genes: plsX (SAMN04488522_108245, A0A1M5NRI0)
  a fatty acyl-[ACP] + phosphate = an acyl phosphate + holo-[ACP] [RHEA:42292]

Pathway: phospholipid metabolism (lipid metabolism) in Pedobacter caeni.
